Pathway: Valine, leucine and isoleucine biosynthesis - Psilocybe cubensis (magic mushroom)
KEGG pathway pcub00290
Organism: Psilocybe cubensis (magic mushroom) (Eukaryotes > Fungi > Basidiomycetes > Agaricomycetes)
Genes are placed on KEGG's reference pathway by orthology. The organism may not use every step.
Only part of this genome's gene assignments is listed here.
Class: Metabolism > Amino acid metabolism

[Valine/isoleucine biosynthesis, pyruvate => valine / 2-oxobutanoate => isoleucine (module M00019, complete in this genome)]
Step 1: Pyruvate => (S)-2-Acetolactate. (S)-2-Acetolactate + CO2 <=> 2 Pyruvate (R00226, EC 2.2.1.6). Catalysed by acetolactate synthase I/II/III large subunit: JR316_0003955; acetolactate synthase I/III small subunit: JR316_0002181.
Step 2: (S)-2-Acetolactate <=> 3-Hydroxy-3-methyl-2-oxobutanoic acid (R05071, EC 1.1.1.86). Catalysed by ketol-acid reductoisomerase: JR316_0001809, JR316_0006220.
Step 3: 3-Hydroxy-3-methyl-2-oxobutanoic acid <=> (R)-2,3-Dihydroxy-3-methylbutanoate. (R)-2,3-Dihydroxy-3-methylbutanoate + NADP+ <=> 3-Hydroxy-3-methyl-2-oxobutanoic acid + NADPH + H+ (R04440, EC 1.1.1.86). Catalysed by ketol-acid reductoisomerase: JR316_0001809, JR316_0006220.
  Alternative to steps 2-3: (S)-2-Acetolactate => (R)-2,3-Dihydroxy-3-methylbutanoate. (R)-2,3-Dihydroxy-3-methylbutanoate + NADP+ <=> (S)-2-Acetolactate + NADPH + H+ (R04439, EC 1.1.1.86). Catalysed by ketol-acid reductoisomerase: JR316_0001809, JR316_0006220.
Step 4: (R)-2,3-Dihydroxy-3-methylbutanoate => 3-Methyl-2-oxobutanoic acid. (R)-2,3-Dihydroxy-3-methylbutanoate <=> 3-Methyl-2-oxobutanoic acid + H2O (R04441, EC 4.2.1.9). Catalysed by dihydroxy-acid dehydratase: JR316_0002001, JR316_0007003.
Step 5: 3-Methyl-2-oxobutanoic acid => L-Valine. L-Valine + 2-Oxoglutarate <=> 3-Methyl-2-oxobutanoic acid + L-Glutamate (R01214, EC 2.6.1.42). Catalysed by branched-chain amino acid aminotransferase: JR316_0001232, JR316_0001473.
Step 6: New starting compound: 2-Oxobutanoate => (S)-2-Aceto-2-hydroxybutanoate. Pyruvate + 2-Oxobutanoate <=> (S)-2-Aceto-2-hydroxybutanoate + CO2 (R08648, EC 2.2.1.6). Catalysed by acetolactate synthase I/II/III large subunit: JR316_0003955; acetolactate synthase I/III small subunit: JR316_0002181.
Step 7: (S)-2-Aceto-2-hydroxybutanoate <=> (R)-3-Hydroxy-3-methyl-2-oxopentanoate (R05069, EC 1.1.1.86). Catalysed by ketol-acid reductoisomerase: JR316_0001809, JR316_0006220.
Step 8: (R)-3-Hydroxy-3-methyl-2-oxopentanoate <=> (R)-2,3-Dihydroxy-3-methylpentanoate. (R)-2,3-Dihydroxy-3-methylpentanoate + NADP+ <=> (R)-3-Hydroxy-3-methyl-2-oxopentanoate + NADPH + H+ (R05068, EC 1.1.1.86). Catalysed by ketol-acid reductoisomerase: JR316_0001809, JR316_0006220.
Step 9: (R)-2,3-Dihydroxy-3-methylpentanoate => (S)-3-Methyl-2-oxopentanoic acid. (R)-2,3-Dihydroxy-3-methylpentanoate <=> (S)-3-Methyl-2-oxopentanoic acid + H2O (R05070, EC 4.2.1.9). Catalysed by dihydroxy-acid dehydratase: JR316_0002001, JR316_0007003.
Step 10: (S)-3-Methyl-2-oxopentanoic acid => L-Isoleucine. L-Isoleucine + 2-Oxoglutarate <=> (S)-3-Methyl-2-oxopentanoic acid + L-Glutamate (R02199, EC 2.6.1.42). Catalysed by branched-chain amino acid aminotransferase: JR316_0001232, JR316_0001473.

[Leucine biosynthesis, 2-oxoisovalerate => 2-oxoisocaproate (module M00432, complete in this genome)]
Step 1: 3-Methyl-2-oxobutanoic acid + Acetyl-CoA => alpha-Isopropylmalate. alpha-Isopropylmalate + CoA <=> Acetyl-CoA + 3-Methyl-2-oxobutanoic acid + H2O (R01213, EC 2.3.3.13). Catalysed by 2-isopropylmalate synthase: JR316_0003412.
Step 2: alpha-Isopropylmalate <=> (2R,3S)-3-Isopropylmalate. alpha-Isopropylmalate <=> 2-Isopropylmaleate + H2O (R03968, EC 4.2.1.33). Catalysed by 3-isopropylmalate dehydratase: JR316_0004972. Then: (2R,3S)-3-Isopropylmalate <=> 2-Isopropylmaleate + H2O (R04001, EC 4.2.1.33). Catalysed by 3-isopropylmalate dehydratase: JR316_0004972.
Step 3: (2R,3S)-3-Isopropylmalate => 4-Methyl-2-oxopentanoate. (2R,3S)-3-Isopropylmalate + NAD+ <=> (2S)-2-Isopropyl-3-oxosuccinate + NADH + H+ (R04426, EC 1.1.1.85). Catalysed by 3-isopropylmalate dehydrogenase: JR316_0004650. Then: 4-Methyl-2-oxopentanoate + CO2 <=> (2S)-2-Isopropyl-3-oxosuccinate (R01652). Non-enzymatic.

[Further reactions]
  D-erythro-3-Methylmalate => 2-Oxobutanoate. 2-Oxobutanoate + CO2 + NADH + H+ <=> D-erythro-3-Methylmalate + NAD+ (R00994, EC 1.1.1.85). Catalysed by 3-isopropylmalate dehydrogenase: JR316_0004650.
  L-Leucine <=> 4-Methyl-2-oxopentanoate. L-Leucine + 2-Oxoglutarate <=> 4-Methyl-2-oxopentanoate + L-Glutamate (R01090, EC 2.6.1.42). Catalysed by branched-chain amino acid aminotransferase: JR316_0001232, JR316_0001473.

[Modules complete in this genome]
  Valine/isoleucine biosynthesis, pyruvate => valine / 2-oxobutanoate => isoleucine (M00019)
  Isoleucine biosynthesis, threonine => 2-oxobutanoate => isoleucine (M00570)
  Leucine biosynthesis, 2-oxoisovalerate => 2-oxoisocaproate (M00432)
